One subsystem of Tetrapisispora_phaffii (Yeast-Species-GEMs, models), a genome-scale metabolic model of Tetrapisispora phaffii: 12 reactions and 27 genes.

reaction | equation | compartment | EC | gene rule | PMID
ATPase, cytosolic | ATP [cytoplasm] + H2O [cytoplasm] -> ADP [cytoplasm] + H+ [extracellular] + phosphate [cytoplasm] | several | 3.6.1.5, 3.6.3.6 | YND1 | -
Heme O synthase | farnesyl diphosphate + ferroheme b + H2O -> diphosphate + heme o | mitochondrion | 2.5.1.- | COX10 | -
inorganic diphosphatase | diphosphate + H2O -> H+ + 2 phosphate | cytoplasm | 3.6.1.1 | IPP1 | -
inorganic diphosphatase | diphosphate + H2O -> H+ + 2 phosphate | mitochondrion | 3.6.1.1 | PPA2 | -
succinate dehydrogenase (ubiquinone-6) | succinate + ubiquinone-6 <-> fumarate + ubiquinol-6 | mitochondrion | 1.3.5.1 | (SDH4 and YJL045W and SDH3 and SDH2) or (SDH4 and SDH3 and SDH1 and SDH2) or (SHH4 and YJL045W and SDH3 and SDH2) | -
V-ATPase, Golgi | ATP [cytoplasm] + H+ [cytoplasm] + H2O [cytoplasm] -> ADP [cytoplasm] + 2 H+ [Golgi] + phosphate [cytoplasm] | several | 3.1.-.-, 3.6.3.14 | VMA2 and VMA1 and VMA3 and VMA8 and VMA7 and VMA16 and VMA10 and VMA5 and VMA6 and STV1 and VMA4 and VMA11 and VMA13 | -
V-ATPase, vacuole | ATP [cytoplasm] + H+ [cytoplasm] + H2O [cytoplasm] -> ADP [cytoplasm] + 2 H+ [vacuole] + phosphate [cytoplasm] | several | 3.1.-.-, 3.6.3.14 | VMA2 and VMA1 and VMA3 and VMA8 and VMA7 and VMA16 and VMA10 and VMA5 and VMA6 and VPH1 and VMA4 and VMA11 and VMA13 | -
acetyl-CoA ACP transacylase | acetyl-CoA + ACP1 <-> acetyl-ACP + CoA | mitochondrion | - | ACP1 | -
B-ketoacyl-ACP synthase (acetoacetyl-ACP) | acetyl-ACP + carboxyacetyl-ACP + H+ -> CO2 + ACP1 + acetoacetyl-ACP | mitochondrion | 2.3.1.41 | CEM1 and ACP1 | -
malonyl-CoA-ACP transacylase | malonyl-CoA + ACP1 <-> carboxyacetyl-ACP + CoA | mitochondrion | 2.3.1.39 | ACP1 and MCT1 | -
B-ketoacyl-ACP synthase (3-oxo-hexanoyl-ACP) | carboxyacetyl-ACP + H+ + butanoyl-ACP -> CO2 + ACP1 + 3-oxo-hexanoyl-ACP | mitochondrion | 2.3.1.41 | CEM1 and ACP1 | -
B-ketoacyl-ACP synthase (3-oxo-octanoyl-ACP) | carboxyacetyl-ACP + H+ + hexanoyl-ACP -> CO2 + ACP1 + 3-oxo-octanoyl-ACP | mitochondrion | 2.3.1.41 | CEM1 and ACP1 | -

Subsystem: Oxidative phosphorylation